Aminoacyl-tRNA biosynthesis - Alistipes dispar
KEGG pathway ada00970
Organism: Alistipes dispar (Prokaryotes > Bacteria > Bacteroidota > Alistipes)
Derived from the reference map by orthology, which does not show that the pathway is active here.
Class: Genetic Information Processing > Translation

[Reactions]
  L-Tyrosine => L-Tyrosyl-tRNA(Tyr). ATP + L-Tyrosine + tRNA(Tyr) <=> AMP + Diphosphate + L-Tyrosyl-tRNA(Tyr) (R02918, EC 6.1.1.1). Catalysed by tyrosyl-tRNA synthetase: tyrS (A5CPEGH6_09350).
  L-Alanine => L-Alanyl-tRNA. ATP + L-Alanine + tRNA(Ala) <=> AMP + Diphosphate + L-Alanyl-tRNA (R03038, EC 6.1.1.7). Catalysed by alanyl-tRNA synthetase: alaS (A5CPEGH6_20480).
  L-Arginine => L-Arginyl-tRNA(Arg). ATP + L-Arginine + tRNA(Arg) <=> AMP + Diphosphate + L-Arginyl-tRNA(Arg) (R03646, EC 6.1.1.19). Catalysed by arginyl-tRNA synthetase: argS (A5CPEGH6_00240).
  L-Asparagine => L-Asparaginyl-tRNA(Asn). ATP + L-Asparagine + tRNA(Asn) <=> AMP + Diphosphate + L-Asparaginyl-tRNA(Asn) (R03648, EC 6.1.1.22). Catalysed by asparaginyl-tRNA synthetase: asnS (A5CPEGH6_17840).
  L-Cysteine => L-Cysteinyl-tRNA(Cys). ATP + L-Cysteine + tRNA(Cys) <=> AMP + Diphosphate + L-Cysteinyl-tRNA(Cys) (R03650, EC 6.1.1.16). Catalysed by cysteinyl-tRNA synthetase: cysS (A5CPEGH6_06670).
  L-Glutamine => Glutaminyl-tRNA. ATP + L-Glutamine + tRNA(Gln) <=> AMP + Diphosphate + Glutaminyl-tRNA (R03652, EC 6.1.1.18). Catalysed by glutaminyl-tRNA synthetase: glnS (A5CPEGH6_02840).
  Glycine => Glycyl-tRNA(Gly). ATP + Glycine + tRNA(Gly) <=> AMP + Diphosphate + Glycyl-tRNA(Gly) (R03654, EC 6.1.1.14). Catalysed by glycyl-tRNA synthetase: glyQS (A5CPEGH6_05850).
  L-Histidine => L-Histidyl-tRNA(His). ATP + L-Histidine + tRNA(His) <=> AMP + Diphosphate + L-Histidyl-tRNA(His) (R03655, EC 6.1.1.21). Catalysed by histidyl-tRNA synthetase: hisS (A5CPEGH6_22120).
  L-Isoleucine => L-Isoleucyl-tRNA(Ile). ATP + L-Isoleucine + tRNA(Ile) <=> AMP + Diphosphate + L-Isoleucyl-tRNA(Ile) (R03656, EC 6.1.1.5). Catalysed by isoleucyl-tRNA synthetase: ileS (A5CPEGH6_18340).
  L-Leucine => L-Leucyl-tRNA. ATP + L-Leucine + tRNA(Leu) <=> AMP + Diphosphate + L-Leucyl-tRNA (R03657, EC 6.1.1.4). Catalysed by leucyl-tRNA synthetase: leuS (A5CPEGH6_14500).
  L-Lysine => L-Lysyl-tRNA. ATP + L-Lysine + tRNA(Lys) <=> AMP + Diphosphate + L-Lysyl-tRNA (R03658, EC 6.1.1.6). Catalysed by lysyl-tRNA synthetase, class II: lysS (A5CPEGH6_14870).
  L-Methionine => L-Methionyl-tRNA. ATP + L-Methionine + tRNA(Met) <=> AMP + Diphosphate + L-Methionyl-tRNA (R03659, EC 6.1.1.10). Catalysed by methionyl-tRNA synthetase: metG (A5CPEGH6_11860).
  L-Methionyl-tRNA + 10-Formyltetrahydrofolate <=> Tetrahydrofolate + N-Formylmethionyl-tRNA (R03940, EC 2.1.2.9). Catalysed by methionyl-tRNA formyltransferase: fmt (A5CPEGH6_23820).
  L-Phenylalanine => L-Phenylalanyl-tRNA(Phe). ATP + L-Phenylalanine + tRNA(Phe) <=> AMP + Diphosphate + L-Phenylalanyl-tRNA(Phe) (R03660, EC 6.1.1.20). Catalysed by phenylalanyl-tRNA synthetase alpha chain: pheS (A5CPEGH6_11920); phenylalanyl-tRNA synthetase beta chain: pheT (A5CPEGH6_22550).
  L-Proline => L-Prolyl-tRNA(Pro). ATP + L-Proline + tRNA(Pro) <=> AMP + Diphosphate + L-Prolyl-tRNA(Pro) (R03661, EC 6.1.1.15). Catalysed by prolyl-tRNA synthetase: proS (A5CPEGH6_15060).
  L-Serine => L-Seryl-tRNA(Ser). ATP + L-Serine + tRNA(Ser) <=> AMP + Diphosphate + L-Seryl-tRNA(Ser) (R03662, EC 6.1.1.11). Catalysed by seryl-tRNA synthetase: A5CPEGH6_06580.
  L-Threonine => L-Threonyl-tRNA(Thr). ATP + L-Threonine + tRNA(Thr) <=> AMP + Diphosphate + L-Threonyl-tRNA(Thr) (R03663, EC 6.1.1.3). Catalysed by threonyl-tRNA synthetase: thrS (A5CPEGH6_09070).
  L-Tryptophan => L-Tryptophanyl-tRNA(Trp). ATP + L-Tryptophan + tRNA(Trp) <=> AMP + Diphosphate + L-Tryptophanyl-tRNA(Trp) (R03664, EC 6.1.1.2). Catalysed by tryptophanyl-tRNA synthetase: A5CPEGH6_18490.
  L-Valine => L-Valyl-tRNA(Val). ATP + L-Valine + tRNA(Val) <=> AMP + Diphosphate + L-Valyl-tRNA(Val) (R03665, EC 6.1.1.9). Catalysed by valyl-tRNA synthetase: valS (A5CPEGH6_18370).
  L-Aspartate => L-Aspartyl-tRNA(Asp). tRNA(Asp) + L-Aspartate + ATP <=> L-Aspartyl-tRNA(Asp) + Diphosphate + AMP (R05577, EC 6.1.1.12). Catalysed by aspartyl-tRNA synthetase: aspS (A5CPEGH6_06730).
  L-Glutamate => L-Glutamyl-tRNA(Glu). tRNA(Glu) + L-Glutamate + ATP <=> L-Glutamyl-tRNA(Glu) + Diphosphate + AMP (R05578, EC 6.1.1.17). Catalysed by glutamyl-tRNA synthetase: gltX (A5CPEGH6_02920).
  L-Serine => L-Seryl-tRNA(Sec). ATP + L-Serine + tRNA(Sec) <=> AMP + Diphosphate + L-Seryl-tRNA(Sec) (R08218, EC 6.1.1.11). Catalysed by seryl-tRNA synthetase: A5CPEGH6_06580.

[Other genes on the map]
  A5CPEGH6_t00040: tRNA-Ala [K14218]
  A5CPEGH6_t00300: tRNA-Ala [K14218]
  A5CPEGH6_t00050: tRNA-Arg [K14219]
  A5CPEGH6_t00080: tRNA-Arg [K14219]
  A5CPEGH6_t00100: tRNA-Arg [K14219]
  A5CPEGH6_t00370: tRNA-Arg [K14219]
  A5CPEGH6_t00320: tRNA-Asn [K14220]
  A5CPEGH6_t00430: tRNA-Asp [K14221]
  A5CPEGH6_t00440: tRNA-Asp [K14221]
  A5CPEGH6_t00200: tRNA-Cys [K14222]
  A5CPEGH6_t00010: tRNA-Gln [K14223]
  A5CPEGH6_t00070: tRNA-Gln [K14223]
  A5CPEGH6_t00170: tRNA-Glu [K14224]
  A5CPEGH6_t00270: tRNA-Glu [K14224]
  A5CPEGH6_t00120: tRNA-Gly [K14225]
  A5CPEGH6_t00220: tRNA-Gly [K14225]
  A5CPEGH6_t00460: tRNA-Gly [K14225]
  A5CPEGH6_t00480: tRNA-Gly [K14225]
  A5CPEGH6_t00310: tRNA-His [K14226]
  A5CPEGH6_t00290: tRNA-Ile [K14227]
  A5CPEGH6_t00230: tRNA-Leu [K14228]
  A5CPEGH6_t00260: tRNA-Leu [K14228]
  A5CPEGH6_t00280: tRNA-Leu [K14228]
  A5CPEGH6_t00360: tRNA-Leu [K14228]
  A5CPEGH6_t00470: tRNA-Leu [K14228]
  A5CPEGH6_t00380: tRNA-Lys [K14229]
  A5CPEGH6_t00420: tRNA-Lys [K14229]
  A5CPEGH6_t00150: tRNA-Met [K14230]
  A5CPEGH6_t00350: tRNA-Met [K14230]
  A5CPEGH6_t00410: tRNA-Met [K14230]
  A5CPEGH6_t00060: tRNA-Phe [K14231]
  A5CPEGH6_t00160: tRNA-Pro [K14232]
  A5CPEGH6_t00390: tRNA-Pro [K14232]
  A5CPEGH6_t00400: tRNA-Pro [K14232]
  A5CPEGH6_t00020: tRNA-Ser [K14233]
  A5CPEGH6_t00090: tRNA-Ser [K14233]
  A5CPEGH6_t00240: tRNA-Ser [K14233]
  A5CPEGH6_t00250: tRNA-Ser [K14233]
  A5CPEGH6_t00140: tRNA-Thr [K14234]
  A5CPEGH6_t00180: tRNA-Thr [K14234]
  A5CPEGH6_t00210: tRNA-Thr [K14234]
  A5CPEGH6_t00110: tRNA-Trp [K14235]
  A5CPEGH6_t00130: tRNA-Tyr [K14236]
  A5CPEGH6_t00330: tRNA-Val [K14237]
  A5CPEGH6_t00340: tRNA-Val [K14237]
